Acylcarnitine (4,8)-Decadienoylcarnitine (SMP0123898, PW125354)

Organism: Homo sapiens
Category: Metabolite Pathway / Metabolic

Description:
(4,8)-Decadienoylcarnitine is an acylcarnitine. The general role of acylcarnitines is to transport acyl-groups, organic acids and fatty acids, from the cytoplasm into the mitochondria so that they can be broken down to produce energy. As part of this process, (4,8)-decadienoic acid is first transported into the cell via the long-chain fatty acid transport protein 1 (FATP1). Once inside the cell it undergoes a reaction to form an acyl-CoA derivative called (4,8)-decadienoyl-CoA. This reaction is facilitated by the long-chain fatty-acid CoA ligase 1 protein, which adds a CoA moiety to appropriate acyl groups. Many acyl-CoA groups will then further react with other zwitterionic compounds such as carnitine (to form acylcarnitines) and amino acids (to form acyl amides). The carnitine needed to form acylcarnitines inside the cell is transported into the cell by the organic cation/carnitine transporter 2. In forming an acylcarnitine derivative, (4,8)-decadienoyl-CoA reacts with L-carnitine to form (4,8)-decadienoylcarnitine. This reaction is catalyzed by carnitine O-palmitoyltransferase. This enzyme resides in the mitochondrial outer membrane. While this reaction takes place, the (4,8)-decadienoylcarnitine is moved into the mitochondrial intermembrane space. Following the reaction, the newly synthesized acylcarnitine is transported into the mitochondrial matrix by a mitochondrial carnitine/acylcarnitine carrier protein found in the mitochondrial inner membrane. Once in the matrix, (4,8)-decadienoylcarnitine can react with the carnitine O-palmitoyltransferase 2 enzyme found in the mitochondrial inner membrane to once again form (4,8)-decadienoyl-CoA and L-carnitine. (4,8)-Decadienoyl-CoA then enters into the mitochondrial beta-oxidation pathway to form aceytl-CoA. Acetyl-CoA can go on to enter the TCA cycle, or it can react with L-carnitine to form L-acetylcarnitine in a reaction catalyzed by Carnitine O-acetyltransferase. This reaction can occur in both directions, and L-acetylcarnitine and CoA can react to form acetyl-CoA and L-carnitine in certain circumstances. Finally, acetyl-CoA in the cytosol can be catalyzed by acetyl-CoA carboxylase 1 to form malonyl-CoA, which inhibits the action of carnitine O-palmitoyltransferase 1, thereby preventing (4,8)-decadienoylcarnitine from forming and thereby preventing it from being transported into the mitochondria.

Proteins:
Carnitine O-palmitoyltransferase 1, liver isoform (CPT1A, P50416); Long-chain fatty acid transport protein 1 (SLC27A1, Q6PCB7); Mitochondrial carnitine/acylcarnitine carrier protein (SLC25A20, O43772); Long-chain-fatty-acid--CoA ligase 1 (ACSL1, P33121); Acetyl-CoA carboxylase 1 (ACACA, Q13085); Malonyl-CoA decarboxylase, mitochondrial (MLYCD, O95822); Carnitine O-palmitoyltransferase 2, mitochondrial (CPT2, P23786); Carnitine O-acetyltransferase (CRAT, P43155); Transporter

Genes in the diagram:
SLC22A5

Compounds and other labels in the diagram:
Acetyl-CoA; Adenosine monophosphate; Adenosine triphosphate; Biotin; Carbon dioxide; Coenzyme A; Fatty Acids; L-Acetylcarnitine; L-Carnitine; Magnesium; Malonyl-CoA; Manganese; Pyrophosphate

Reactions among these elements:
1. Malonyl-CoA => Acetyl-CoA + Carbon dioxide; enzyme: Malonyl-CoA decarboxylase, mitochondrial (MLYCD)
2. Acetyl-CoA + L-Carnitine <=> L-Acetylcarnitine + Coenzyme A; enzyme: Carnitine O-acetyltransferase (CRAT)
3. L-Acetylcarnitine + L-Carnitine => Acetyl-CoA + Coenzyme A; enzyme: Carnitine O-acetyltransferase (CRAT)
4. Acetyl-CoA => Malonyl-CoA; enzyme: Acetyl-CoA carboxylase 1 (ACACA)

References:
PMID 1607358, PMID 8584017, PMID 14702039, PMID 12189492, PMID 7892212